CTP biosynthesis via de novo pathway in Novipirellula aureliae

Class: Pyrimidine metabolism. Proteins placed by automatic annotation (unreviewed entries).

Sub-pathway: UDP from UMP (UMPK route)
Step 1 of 1: UMP kinase (EC 2.7.4.22). Genes: pyrH (Q31b_55870, A0A5C6DGB0)
  UMP + ATP = UDP + ADP [RHEA:24400]

Sub-pathway: CTP from UDP
Step 2 of 2: CTP synthase (glutamine hydrolyzing) (EC 6.3.4.2). Genes: pyrG (Q31b_12510, A0A5C6E476)
  UTP + L-glutamine + ATP + H2O = CTP + L-glutamate + ADP + phosphate + 2 H(+) [RHEA:26426]
  UTP + NH4(+) + ATP = CTP + ADP + phosphate + 2 H(+) [RHEA:16597]
  L-glutamine + H2O = L-glutamate + NH4(+) [RHEA:15889]
